Fatty acid biosynthesis - Klebsiella electrica
KEGG pathway ree00061
Organism: Klebsiella electrica (Prokaryotes > Bacteria > Enterobacteria > Klebsiella)
Projected from a reference pathway through KEGG orthologs, so not all of it need apply to this organism.
Class: Metabolism > Lipid metabolism

## Fatty acid biosynthesis, elongation (module M00083, complete in this genome)
1) Acetyl-[acyl-carrier protein] + Malonyl-[acyl-carrier protein] => Acetoacetyl-[acp]. Acetyl-[acyl-carrier protein] + Malonyl-[acyl-carrier protein] <=> Acetoacetyl-[acp] + CO2 + Acyl-carrier protein (R04355, EC 2.3.1.179, 2.3.1.41). Catalysed by 3-oxoacyl-[acyl-carrier-protein] synthase I: fabB (electrica_01427); 3-oxoacyl-[acyl-carrier-protein] synthase II: fabF (electrica_03159).
2) Acetoacetyl-[acp] <=> (3R)-3-Hydroxybutanoyl-[acyl-carrier protein]. (3R)-3-Hydroxybutanoyl-[acyl-carrier protein] + NADP+ <=> Acetoacetyl-[acp] + NADPH + H+ (R04533, EC 1.1.1.100). Catalysed by 3-oxoacyl-[acyl-carrier protein] reductase: fabG_5 (electrica_03161), fabG_7 (electrica_03485), gdh (electrica_03486).
3) (3R)-3-Hydroxybutanoyl-[acyl-carrier protein] <=> But-2-enoyl-[acyl-carrier protein]. (3R)-3-Hydroxybutanoyl-[acyl-carrier protein] <=> But-2-enoyl-[acyl-carrier protein] + H2O (R04428, EC 4.2.1.59). Catalysed by 3-hydroxyacyl-[acyl-carrier protein] dehydratase / trans-2-decenoyl-[acyl-carrier protein] isomerase: fabA (electrica_03338); 3-hydroxyacyl-[acyl-carrier-protein] dehydratase: fabZ (electrica_04153).
4) But-2-enoyl-[acyl-carrier protein] <=> Butyryl-[acp]. Butyryl-[acp] + NAD+ <=> But-2-enoyl-[acyl-carrier protein] + NADH + H+ (R04429, EC 1.3.1.9). Catalysed by enoyl-[acyl-carrier protein] reductase I: fabI (electrica_02926). Alternatively: Butyryl-[acp] + NADP+ <=> But-2-enoyl-[acyl-carrier protein] + NADPH + H+ (R04430, EC 1.3.1.10). Catalysed by enoyl-[acyl-carrier protein] reductase I: fabI.
5) Butyryl-[acp] + Malonyl-[acyl-carrier protein] => 3-Oxohexanoyl-[acp]. Butyryl-[acp] + Malonyl-[acyl-carrier protein] <=> 3-Oxohexanoyl-[acp] + CO2 + Acyl-carrier protein (R04952, EC 2.3.1.179, 2.3.1.41). Catalysed by 3-oxoacyl-[acyl-carrier-protein] synthase I: fabB; 3-oxoacyl-[acyl-carrier-protein] synthase II: fabF.
6) 3-Oxohexanoyl-[acp] <=> (3R)-3-Hydroxyhexanoyl-[acyl-carrier protein]. (3R)-3-Hydroxyhexanoyl-[acyl-carrier protein] + NADP+ <=> 3-Oxohexanoyl-[acp] + NADPH + H+ (R04953, EC 1.1.1.100). Catalysed by 3-oxoacyl-[acyl-carrier protein] reductase: fabG_5, fabG_7, gdh.
7) (3R)-3-Hydroxyhexanoyl-[acyl-carrier protein] <=> trans-Hex-2-enoyl-[acp]. (3R)-3-Hydroxyhexanoyl-[acyl-carrier protein] <=> trans-Hex-2-enoyl-[acp] + H2O (R04954, EC 4.2.1.59). Catalysed by 3-hydroxyacyl-[acyl-carrier protein] dehydratase / trans-2-decenoyl-[acyl-carrier protein] isomerase: fabA; 3-hydroxyacyl-[acyl-carrier-protein] dehydratase: fabZ.
8) trans-Hex-2-enoyl-[acp] <=> Hexanoyl-[acp]. Hexanoyl-[acp] + NAD+ <=> trans-Hex-2-enoyl-[acp] + NADH + H+ (R04955, EC 1.3.1.9). Catalysed by enoyl-[acyl-carrier protein] reductase I: fabI. Alternatively: Hexanoyl-[acp] + NADP+ <=> trans-Hex-2-enoyl-[acp] + NADPH + H+ (R04956, EC 1.3.1.10). Catalysed by enoyl-[acyl-carrier protein] reductase I: fabI.
9) Hexanoyl-[acp] + Malonyl-[acyl-carrier protein] => 3-Oxooctanoyl-[acp]. Hexanoyl-[acp] + Malonyl-[acyl-carrier protein] <=> 3-Oxooctanoyl-[acp] + CO2 + Acyl-carrier protein (R04957, EC 2.3.1.179, 2.3.1.41). Catalysed by 3-oxoacyl-[acyl-carrier-protein] synthase I: fabB; 3-oxoacyl-[acyl-carrier-protein] synthase II: fabF.
10) 3-Oxooctanoyl-[acp] <=> (3R)-3-Hydroxyoctanoyl-[acyl-carrier protein]. (3R)-3-Hydroxyoctanoyl-[acyl-carrier protein] + NADP+ <=> 3-Oxooctanoyl-[acp] + NADPH + H+ (R04536, EC 1.1.1.100). Catalysed by 3-oxoacyl-[acyl-carrier protein] reductase: fabG_5, fabG_7, gdh.
11) (3R)-3-Hydroxyoctanoyl-[acyl-carrier protein] <=> trans-Oct-2-enoyl-[acp]. (3R)-3-Hydroxyoctanoyl-[acyl-carrier protein] <=> trans-Oct-2-enoyl-[acp] + H2O (R04537, EC 4.2.1.59). Catalysed by 3-hydroxyacyl-[acyl-carrier protein] dehydratase / trans-2-decenoyl-[acyl-carrier protein] isomerase: fabA; 3-hydroxyacyl-[acyl-carrier-protein] dehydratase: fabZ.
12) trans-Oct-2-enoyl-[acp] <=> Octanoyl-[acp]. Octanoyl-[acp] + NAD+ <=> trans-Oct-2-enoyl-[acp] + NADH + H+ (R04958, EC 1.3.1.9). Catalysed by enoyl-[acyl-carrier protein] reductase I: fabI. Alternatively: Octanoyl-[acp] + NADP+ <=> trans-Oct-2-enoyl-[acp] + NADPH + H+ (R04959, EC 1.3.1.10). Catalysed by enoyl-[acyl-carrier protein] reductase I: fabI.
13) Octanoyl-[acp] + Malonyl-[acyl-carrier protein] => 3-Oxodecanoyl-[acp]. Octanoyl-[acp] + Malonyl-[acyl-carrier protein] <=> 3-Oxodecanoyl-[acp] + CO2 + Acyl-carrier protein (R04960, EC 2.3.1.179, 2.3.1.41). Catalysed by 3-oxoacyl-[acyl-carrier-protein] synthase I: fabB; 3-oxoacyl-[acyl-carrier-protein] synthase II: fabF.
14) 3-Oxodecanoyl-[acp] <=> (3R)-3-Hydroxydecanoyl-[acyl-carrier protein]. (3R)-3-Hydroxydecanoyl-[acyl-carrier protein] + NADP+ <=> 3-Oxodecanoyl-[acp] + NADPH (R04534, EC 1.1.1.100). Catalysed by 3-oxoacyl-[acyl-carrier protein] reductase: fabG_5, fabG_7, gdh.
15) (3R)-3-Hydroxydecanoyl-[acyl-carrier protein] <=> trans-Dec-2-enoyl-[acp]. (3R)-3-Hydroxydecanoyl-[acyl-carrier protein] <=> trans-Dec-2-enoyl-[acp] + H2O (R04535, EC 4.2.1.59). Catalysed by 3-hydroxyacyl-[acyl-carrier protein] dehydratase / trans-2-decenoyl-[acyl-carrier protein] isomerase: fabA; 3-hydroxyacyl-[acyl-carrier-protein] dehydratase: fabZ.
16) trans-Dec-2-enoyl-[acp] <=> Decanoyl-[acp]. Decanoyl-[acp] + NAD+ <=> trans-Dec-2-enoyl-[acp] + NADH + H+ (R04961, EC 1.3.1.9). Catalysed by enoyl-[acyl-carrier protein] reductase I: fabI. Alternatively: Decanoyl-[acp] + NADP+ <=> trans-Dec-2-enoyl-[acp] + NADPH + H+ (R04962, EC 1.3.1.10). Catalysed by enoyl-[acyl-carrier protein] reductase I: fabI.
17) Decanoyl-[acp] + Malonyl-[acyl-carrier protein] => 3-Oxododecanoyl-[acp]. Decanoyl-[acp] + Malonyl-[acyl-carrier protein] <=> 3-Oxododecanoyl-[acp] + CO2 + Acyl-carrier protein (R04963, EC 2.3.1.179, 2.3.1.41). Catalysed by 3-oxoacyl-[acyl-carrier-protein] synthase I: fabB; 3-oxoacyl-[acyl-carrier-protein] synthase II: fabF.
18) 3-Oxododecanoyl-[acp] <=> (3R)-3-Hydroxydodecanoyl-[acyl-carrier protein]. (3R)-3-Hydroxydodecanoyl-[acyl-carrier protein] + NADP+ <=> 3-Oxododecanoyl-[acp] + NADPH + H+ (R04964, EC 1.1.1.100). Catalysed by 3-oxoacyl-[acyl-carrier protein] reductase: fabG_5, fabG_7, gdh.
19) (3R)-3-Hydroxydodecanoyl-[acyl-carrier protein] <=> trans-Dodec-2-enoyl-[acp]. (3R)-3-Hydroxydodecanoyl-[acyl-carrier protein] <=> trans-Dodec-2-enoyl-[acp] + H2O (R04965, EC 4.2.1.59). Catalysed by 3-hydroxyacyl-[acyl-carrier protein] dehydratase / trans-2-decenoyl-[acyl-carrier protein] isomerase: fabA; 3-hydroxyacyl-[acyl-carrier-protein] dehydratase: fabZ.
20) trans-Dodec-2-enoyl-[acp] <=> Dodecanoyl-[acyl-carrier protein]. Dodecanoyl-[acyl-carrier protein] + NAD+ <=> trans-Dodec-2-enoyl-[acp] + NADH + H+ (R04724, EC 1.3.1.9). Catalysed by enoyl-[acyl-carrier protein] reductase I: fabI. Alternatively: Dodecanoyl-[acyl-carrier protein] + NADP+ <=> trans-Dodec-2-enoyl-[acp] + NADPH + H+ (R04725, EC 1.3.1.10). Catalysed by enoyl-[acyl-carrier protein] reductase I: fabI.
21) Dodecanoyl-[acyl-carrier protein] + Malonyl-[acyl-carrier protein] => 3-Oxotetradecanoyl-[acp]. Dodecanoyl-[acyl-carrier protein] + Malonyl-[acyl-carrier protein] <=> 3-Oxotetradecanoyl-[acp] + CO2 + Acyl-carrier protein (R04726, EC 2.3.1.179, 2.3.1.41). Catalysed by 3-oxoacyl-[acyl-carrier-protein] synthase I: fabB; 3-oxoacyl-[acyl-carrier-protein] synthase II: fabF.
22) 3-Oxotetradecanoyl-[acp] <=> (3R)-3-Hydroxytetradecanoyl-[acyl-carrier protein]. (3R)-3-Hydroxytetradecanoyl-[acyl-carrier protein] + NADP+ <=> 3-Oxotetradecanoyl-[acp] + NADPH + H+ (R04566, EC 1.1.1.100). Catalysed by 3-oxoacyl-[acyl-carrier protein] reductase: fabG_5, fabG_7, gdh.
23) (3R)-3-Hydroxytetradecanoyl-[acyl-carrier protein] <=> trans-Tetradec-2-enoyl-[acp]. (3R)-3-Hydroxytetradecanoyl-[acyl-carrier protein] <=> trans-Tetradec-2-enoyl-[acp] + H2O (R04568, EC 4.2.1.59). Catalysed by 3-hydroxyacyl-[acyl-carrier protein] dehydratase / trans-2-decenoyl-[acyl-carrier protein] isomerase: fabA; 3-hydroxyacyl-[acyl-carrier-protein] dehydratase: fabZ.
24) trans-Tetradec-2-enoyl-[acp] <=> Tetradecanoyl-[acp]. Tetradecanoyl-[acp] + NAD+ <=> trans-Tetradec-2-enoyl-[acp] + NADH + H+ (R04966, EC 1.3.1.9). Catalysed by enoyl-[acyl-carrier protein] reductase I: fabI. Alternatively: Tetradecanoyl-[acp] + NADP+ <=> trans-Tetradec-2-enoyl-[acp] + NADPH + H+ (R04967, EC 1.3.1.10). Catalysed by enoyl-[acyl-carrier protein] reductase I: fabI.
25) Tetradecanoyl-[acp] + Malonyl-[acyl-carrier protein] => 3-Oxohexadecanoyl-[acp]. Tetradecanoyl-[acp] + Malonyl-[acyl-carrier protein] <=> 3-Oxohexadecanoyl-[acp] + CO2 + Acyl-carrier protein (R04968, EC 2.3.1.179, 2.3.1.41). Catalysed by 3-oxoacyl-[acyl-carrier-protein] synthase I: fabB; 3-oxoacyl-[acyl-carrier-protein] synthase II: fabF.
26) 3-Oxohexadecanoyl-[acp] <=> (3R)-3-Hydroxypalmitoyl-[acyl-carrier protein]. (3R)-3-Hydroxypalmitoyl-[acyl-carrier protein] + NADP+ <=> 3-Oxohexadecanoyl-[acp] + NADPH + H+ (R04543, EC 1.1.1.100). Catalysed by 3-oxoacyl-[acyl-carrier protein] reductase: fabG_5, fabG_7, gdh.
27) (3R)-3-Hydroxypalmitoyl-[acyl-carrier protein] <=> trans-Hexadec-2-enoyl-[acp]. (3R)-3-Hydroxypalmitoyl-[acyl-carrier protein] <=> trans-Hexadec-2-enoyl-[acp] + H2O (R04544, EC 4.2.1.59). Catalysed by 3-hydroxyacyl-[acyl-carrier protein] dehydratase / trans-2-decenoyl-[acyl-carrier protein] isomerase: fabA; 3-hydroxyacyl-[acyl-carrier-protein] dehydratase: fabZ.
28) trans-Hexadec-2-enoyl-[acp] <=> Hexadecanoyl-[acp]. Hexadecanoyl-[acp] + NAD+ <=> trans-Hexadec-2-enoyl-[acp] + NADH + H+ (R04969, EC 1.3.1.9). Catalysed by enoyl-[acyl-carrier protein] reductase I: fabI. Alternatively: Hexadecanoyl-[acp] + NADP+ <=> trans-Hexadec-2-enoyl-[acp] + NADPH + H+ (R04970, EC 1.3.1.10). Catalysed by enoyl-[acyl-carrier protein] reductase I: fabI.

## Fatty acid biosynthesis, initiation (module M00082, complete in this genome)
1) Acetyl-CoA <=> Malonyl-CoA. ATP + Acetyl-CoA + HCO3- <=> ADP + Orthophosphate + Malonyl-CoA (R00742, EC 6.4.1.2). Catalysed by acetyl-CoA carboxylase, biotin carboxylase subunit: accC (electrica_00439); acetyl-CoA carboxylase carboxyl transferase subunit alpha: accA (electrica_04148); acetyl-CoA carboxylase carboxyl transferase subunit beta: accD_1 (electrica_01434); acetyl-CoA carboxylase biotin carboxyl carrier protein: accB (electrica_00440).
2) Malonyl-CoA => Malonyl-[acyl-carrier protein]. Malonyl-CoA + Acyl-carrier protein <=> CoA + Malonyl-[acyl-carrier protein] (R01626, EC 2.3.1.39). Catalysed by [acyl-carrier-protein] S-malonyltransferase: fabD_2 (electrica_03162).
3) From the substrate of step 1: Acetyl-CoA => Acetyl-[acyl-carrier protein]. Reaction R01624. No gene is listed for this step.
4) Acetyl-[acyl-carrier protein] + Malonyl-[acyl-carrier protein] => Acetoacetyl-[acp]. Reaction R04355 (fabB, fabF), as in step 1 of module M00083.
  Alternative to steps 3-4: Acetyl-CoA + Malonyl-[acyl-carrier protein] => Acetoacetyl-[acp]. Acetyl-CoA + Malonyl-[acyl-carrier protein] <=> Acetoacetyl-[acp] + CoA + CO2 (R10707, EC 2.3.1.180). Catalysed by 3-oxoacyl-[acyl-carrier-protein] synthase III: fabH (electrica_03163).

## Further reactions
  Hexadecanoic acid => Palmitoyl-CoA. ATP + Hexadecanoic acid + CoA <=> AMP + Palmitoyl-CoA + Diphosphate (R01280, EC 6.2.1.3). Catalysed by long-chain-fatty-acid---CoA ligase: fadD (electrica_01922).
  Acyl-[acyl-carrier protein] + Malonyl-[acyl-carrier protein] => 3-Oxoacyl-[acyl-carrier protein]. Acyl-[acyl-carrier protein] + Malonyl-[acyl-carrier protein] <=> 3-Oxoacyl-[acyl-carrier protein] + CO2 + Acyl-carrier protein (R02768, EC 2.3.1.179, 2.3.1.41). Catalysed by 3-oxoacyl-[acyl-carrier-protein] synthase I: fabB; 3-oxoacyl-[acyl-carrier-protein] synthase II: fabF.
  3-Oxoacyl-[acyl-carrier protein] <=> (3R)-3-Hydroxyacyl-[acyl-carrier protein]. (3R)-3-Hydroxyacyl-[acyl-carrier protein] + NADP+ <=> 3-Oxoacyl-[acyl-carrier protein] + NADPH + H+ (R02767, EC 1.1.1.100). Catalysed by 3-oxoacyl-[acyl-carrier protein] reductase: fabG_5, fabG_7, gdh.
  (3R)-3-Hydroxyacyl-[acyl-carrier protein] <=> trans-2,3-Dehydroacyl-[acyl-carrier protein]. (3R)-3-Hydroxyacyl-[acyl-carrier protein] <=> trans-2,3-Dehydroacyl-[acyl-carrier protein] + H2O (R10208, EC 4.2.1.59). Catalysed by 3-hydroxyacyl-[acyl-carrier protein] dehydratase / trans-2-decenoyl-[acyl-carrier protein] isomerase: fabA; 3-hydroxyacyl-[acyl-carrier-protein] dehydratase: fabZ.
  trans-2,3-Dehydroacyl-[acyl-carrier protein] <=> Acyl-[acyl-carrier protein]. Acyl-[acyl-carrier protein] + NAD+ <=> trans-2,3-Dehydroacyl-[acyl-carrier protein] + NADH + H+ (R01403, EC 1.3.1.9). Catalysed by enoyl-[acyl-carrier protein] reductase I: fabI.
  trans-2,3-Dehydroacyl-[acyl-carrier protein] <=> Acyl-[acyl-carrier protein]. Acyl-[acyl-carrier protein] + NADP+ <=> trans-2,3-Dehydroacyl-[acyl-carrier protein] + NADPH + H+ (R01404, EC 1.3.1.10). Catalysed by enoyl-[acyl-carrier protein] reductase I: fabI.
  Hexadecanoyl-[acp] + Malonyl-[acyl-carrier protein] => 3-Oxostearoyl-[acp]. Hexadecanoyl-[acp] + Malonyl-[acyl-carrier protein] <=> 3-Oxostearoyl-[acp] + Acyl-carrier protein + CO2 (R07762, EC 2.3.1.179, 2.3.1.41). Catalysed by 3-oxoacyl-[acyl-carrier-protein] synthase I: fabB; 3-oxoacyl-[acyl-carrier-protein] synthase II: fabF.
  3-Oxostearoyl-[acp] <=> (3R)-3-Hydroxyoctadecanoyl-[acyl-carrier protein]. 3-Oxostearoyl-[acp] + NADPH + H+ <=> (3R)-3-Hydroxyoctadecanoyl-[acyl-carrier protein] + NADP+ (R07763, EC 1.1.1.100). Catalysed by 3-oxoacyl-[acyl-carrier protein] reductase: fabG_5, fabG_7, gdh.
  (3R)-3-Hydroxyoctadecanoyl-[acyl-carrier protein] <=> (2E)-Octadecenoyl-[acp]. (3R)-3-Hydroxyoctadecanoyl-[acyl-carrier protein] <=> (2E)-Octadecenoyl-[acp] + H2O (R07764, EC 2.3.1.-, 4.2.1.-). Catalysed by 3-hydroxyacyl-[acyl-carrier-protein] dehydratase: fabZ.
  (2E)-Octadecenoyl-[acp] <=> Octadecanoyl-[acyl-carrier protein]. (2E)-Octadecenoyl-[acp] + NADH + H+ <=> Octadecanoyl-[acyl-carrier protein] + NAD+ (R07765, EC 1.3.1.9). Catalysed by enoyl-[acyl-carrier protein] reductase I: fabI.
  trans-Dec-2-enoyl-[acp] <=> cis-Dec-3-enoyl-[acp] (R07639, EC 5.3.3.14). Catalysed by 3-hydroxyacyl-[acyl-carrier protein] dehydratase / trans-2-decenoyl-[acyl-carrier protein] isomerase: fabA.
  Long-chain fatty acid => Long-chain acyl-CoA. ATP + Long-chain fatty acid + CoA <=> AMP + Diphosphate + Long-chain acyl-CoA (R00390, EC 6.2.1.3). Catalysed by long-chain-fatty-acid---CoA ligase: fadD.

## Other genes on the map
  acpP (electrica_03160): Acyl carrier protein [K02078]

## Modules complete in this genome
  beta-Oxidation, acyl-CoA synthesis (M00086)
  Fatty acid biosynthesis, initiation (M00082)
  Fatty acid biosynthesis, elongation (M00083)
